# Solute transport > carrier-mediated transport > IT superfamily > putative silicon efflux transporter (LSI2)

Organism: Zea mays
Source: MapMan bin assignment (PLAZA 5.0)

Genes assigned to this bin (6):
- LOC100281495 (uncharacterized LOC100281495)
- LOC100281732 (arsenite transport subunit B)
- LOC100502546 (uncharacterized LOC100502546)
- LOC103626193 (silicon efflux transporter LSI2)
- LOC103637625 (silicon efflux transporter LSI3)
- LOC100285151 (uncharacterized LOC100285151)

Identifier: 24.2.7.2
Parent bin: Solute transport > carrier-mediated transport > IT superfamily
